phosphatidylcholine biosynthesis IV

Organism: Prunus persica
Source: PpersicaCyc enzyme list, placed on PMN pathways by enzyme name (computationally predicted pathway/genome database)

Identifier: PWY4FS-4
Pathway class: Phosphatidylcholine Biosynthesis
Evidence in the reference record: experimental
References: PMID 7998981, 16666464, 16666397

Summary (from the reference record of this pathway):
Phosphatidylcholine is one of the major constituents of membrane phospholipids (see superpathway of phospholipid biosynthesis II (plants)). The phosphatidylcholine biosynthetic pathways vary among different organisms. There are at least four alternative routes have been reported in plants. Two additional routes were reported in animals[PMID 438165] and bacteria[PMID 10858449]. 1) The Kennedy pathway (phosphatidylcholine biosynthesis I) depends on choline kinase and on the availability of choline. 2) The second pathway (phosphatidylcholine biosynthesis II) depends on three consecutive N-methylation steps that are carried out on phospho-bases, phosphoethanolamine, phospho-N-methylethanolamine, and phospho-N-dimethylethanolamine. 3) The third pathway (phosphatidylcholine biosynthesis IV) depends on an initial N-methylation with phospho-base phosphoethanolamine, and followed by two downstream N-methylations on phosphatidyl-bases, phosphatidyl-N-methylethanolamine and phosphatidyl-N-dimethylethanolamine. In plants, phosphatidyl-N-methylethanolamine is believed to be derived from CDP-methylethanolamine, whereas in animals, it is a direct methylation product from phosphatidylethanolamine[PMID 438165]. 4) The forth pathway (depicted here) depends on two N-methylations with phospho-base phosphoethanolamine and phospho-N-methylethanolamine, followed by a downstream N-methylation on phosphatidyl-base phosphatidyl-N-dimethylethanolamine. Radio tracer experiments with crude cell extracts suggested such a pathway in carrot[PMID 16666464] and in olive[PMID 7998981].

Reactions in order:
1. S-adenosyl-L-methionine + O-phosphoethanolamine => H+ + S-adenosyl-L-homocysteine + N-methylethanolamine phosphate (EC 2.1.1.103; 2.1.1.103-RXN)
   enzyme: phosphoethanolamine N-methyltransferase, encoded by Prupe.2G239900, Prupe.5G233000, Prupe.1G040400, Prupe.8G221700, Prupe.3G294800
2. S-adenosyl-L-methionine + N-methylethanolamine phosphate => H+ + N-dimethylethanolamine phosphate + S-adenosyl-L-homocysteine (EC 2.1.1.103; RXN-5642)
   no enzyme is linked to this step in the database
3. H+ + N-dimethylethanolamine phosphate + CTP => CDP-N-dimethylethanolamine + diphosphate (EC 2.7.7; RXN4FS-3)
   no enzyme is linked to this step in the database
4. CDP-N-dimethylethanolamine + a 1,2-diacyl-sn-glycerol => a phosphatidyl-N-dimethylethanolamine + CMP + H+ (EC 2.7.8; RXN4FS-4)
   no enzyme is linked to this step in the database
5. S-adenosyl-L-methionine + a phosphatidyl-N-dimethylethanolamine => a phosphatidylcholine + S-adenosyl-L-homocysteine + H+ (EC 2.1.1.71; RXN4FS-2)
   no enzyme is linked to this step in the database

Genes (5): Prupe.2G239900, Prupe.5G233000, Prupe.1G040400, Prupe.8G221700, Prupe.3G294800
